Methylglyoxal degradation in Ameiurus melas

Class: Secondary metabolite metabolism. Proteins placed by automatic annotation (unreviewed entries).

Sub-pathway: (R)-lactate from methylglyoxal
Step 1 of 2: lactoylglutathione lyase (EC 4.4.1.5). Genes: AMELA_G00044280 (A0A7J6B4N0)
  (R)-S-lactoylglutathione = methylglyoxal + glutathione [RHEA:19069]
